L-arabinose degradation via L-ribulose in Pedobacter insulae

Class: Carbohydrate degradation. Proteins placed by automatic annotation (unreviewed entries).

Sub-pathway: D-xylulose 5-phosphate from L-arabinose (bacterial route)
Step 1 of 3: L-arabinose isomerase (EC 5.3.1.4). Genes: araA (SAMN04489864_10792, A0A1I2YH29)
  beta-L-arabinopyranose = L-ribulose [RHEA:14821]
